Organism: Oceanisphaera psychrotolerans. Proteins placed by automatic annotation (unreviewed entries).

Sub-pathway: pyridoxal 5'-phosphate from pyridoxine 5'-phosphate
Step 1 of 1: pyridoxal 5'-phosphate synthase (EC 1.4.3.5). Genes: pdxH (BFR47_16295, A0A1J4QBV4)
  pyridoxine 5'-phosphate + O2 = pyridoxal 5'-phosphate + H2O2 [RHEA:15149]
  pyridoxamine 5'-phosphate + O2 + H2O = pyridoxal 5'-phosphate + H2O2 + NH4(+) [RHEA:15817]

Pathway: pyridoxal 5'-phosphate salvage (cofactor metabolism) in Oceanisphaera psychrotolerans.
